Organism: Roseibium marinum. Proteins placed by automatic annotation (unreviewed entries).

Sub-pathway: S-adenosyl-L-methionine from L-methionine
Step 1 of 1: methionine adenosyltransferase (EC 2.5.1.6). Genes: metK (CLV41_101446, A0A2S3V216)
  L-methionine + ATP + H2O = S-adenosyl-L-methionine + phosphate + diphosphate [RHEA:21080]

Pathway: S-adenosyl-L-methionine biosynthesis (amino-acid biosynthesis) in Roseibium marinum.
